Organism: Maricaulis salignorans. Proteins placed by automatic annotation (unreviewed entries).

Member: thymidylate synthase (EC 2.1.1.45). Genes: thyA (SAMN04488568_10936, A0A1G9SBC1)
  dUMP + (6R)-5,10-methylene-5,6,7,8-tetrahydrofolate = 7,8-dihydrofolate + dTMP [RHEA:12104]

Pathway: dTTP biosynthesis (pyrimidine metabolism) in Maricaulis salignorans.
